One subsystem of EMBL GEMs Roseomonas gilardii U14 5, a genome-scale metabolic model of Roseomonas gilardii U14 5: 84 reactions and 101 genes.
The model file names no subsystems; reactions are grouped by the subsystem or pathway that their identifiers have in BiGG, VMH, KEGG or MetaCyc, so a group may be only a fragment of its pathway.

1. 2 Phosphoglycolate transport inout via proton symport
   H+ [extracellular space] + 2-Phosphoglycolate [extracellular space] ⇌ 2-Phosphoglycolate [cytosol] + H+ [cytosol]

2. 3  AMP transport inout via proton symport
   3'-AMP [extracellular space] + H+ [extracellular space] ⇌ H+ [cytosol] + 3'-AMP [cytosol]

3. 3  CMP transport in via proton symport
   3'-cmp [extracellular space] + H+ [extracellular space] ⇌ H+ [cytosol] + 3'-cmp [cytosol]

4. Guanosine 3  phsophate transport inout via proton symport
   3'-GMP [extracellular space] + H+ [extracellular space] ⇌ H+ [cytosol] + 3'-GMP [cytosol]

5. 3  UMP transport in via proton symport
   3'-UMP [extracellular space] + H+ [extracellular space] ⇌ H+ [cytosol] + 3'-UMP [cytosol]

6. 4-hydroxy-L-threonine transport
   4-Hydroxy-L-threonine [extracellular space] ⇌ 4-Hydroxy-L-threonine [periplasm]
   Genes: WP_075797842.1

7. 5 Methylthio D ribose transport inout via proton symport
   5-Methylthio-D-ribose [extracellular space] + H+ [extracellular space] ⇌ 5-Methylthio-D-ribose [cytosol] + H+ [cytosol]

8. 4 aminobenzoate extracellular to cytosol
   4-Aminobenzoate [extracellular space] ⇌ 4-Aminobenzoate [cytosol]

9. Adenosine transport in via proton symport
   Adenosine [extracellular space] + H+ [extracellular space] → Adenosine [cytosol] + H+ [cytosol]
   Genes: WP_075797017.1

10. L-arabinose transport via proton symport
   L-Arabinose [extracellular space] + H+ [extracellular space] ⇌ L-Arabinose [cytosol] + H+ [cytosol]

11. L aspartate reversible transport via proton symport
   L-Aspartate [extracellular space] + H+ [extracellular space] ⇌ L-Aspartate [cytosol] + H+ [cytosol]
   Genes: WP_075799278.1

12. Butanesulfonate transport via ABC system
   ATP [cytosol] + H2O [cytosol] + Butanesulfonate [extracellular space] → ADP [cytosol] + H+ [cytosol] + Phosphate [cytosol] + Butanesulfonate [cytosol]
   Genes: WP_075798837.1 and WP_075800409.1 and WP_075800411.1

13. Cadminum transport out via antiport
   Cadmium [cytosol] + H+ [extracellular space] + Potassium [extracellular space] → H+ [cytosol] + Potassium [cytosol] + Cadmium [extracellular space]

14. Choline sulfate transport in via ABC system
   ATP [cytosol] + H2O [cytosol] + Choline sulfate [extracellular space] → ADP [cytosol] + H+ [cytosol] + Phosphate [cytosol] + Choline sulfate [cytosol]

15. Citrate transport in via Ni complex
   Citrate [extracellular space] + H+ [extracellular space] + Nickel [extracellular space] → Citrate [cytosol] + H+ [cytosol] + Nickel [cytosol]

16. Citrate transport in via Ca complex
   Calcium [extracellular space] + Citrate [extracellular space] + H+ [extracellular space] → Calcium [cytosol] + Citrate [cytosol] + H+ [cytosol]
   Genes: WP_075800403.1

17. Citrate transport in via Zn complex
   Citrate [extracellular space] + H+ [extracellular space] + Zinc [extracellular space] → Citrate [cytosol] + H+ [cytosol] + Zinc [cytosol]

18. Chromate transport out via proton antiport
   H+ [extracellular space] + Chromate [cytosol] → H+ [cytosol] + Chromate [extracellular space]
   Genes: WP_037224887.1

19. Copper export via ATPase, EC 3.6.3.4
   ATP [cytosol] + Cu2+ [cytosol] + H2O [cytosol] → ADP [cytosol] + H+ [cytosol] + Phosphate [cytosol] + Cu2+ [extracellular space]
   Genes: WP_019460575.1 or WP_075800307.1

20. Cytidine transport in via proton symport
   Cytidine [extracellular space] + H+ [extracellular space] → Cytidine [cytosol] + H+ [cytosol]
   Genes: WP_075797017.1

21. Diacetyl transport out via proton antiport
   H+ [extracellular space] + Diacetyl [cytosol] → H+ [cytosol] + Diacetyl [extracellular space]

22. Dodecanoate transport via proton symport
   Dodecanoate (n-C12:0) [periplasm] + H+ [periplasm] → Dodecanoate (n-C12:0) [cytosol] + H+ [cytosol]
   Genes: WP_075797102.1

23. Dipeptide transport via ABC system  cgly
   ATP [cytosol] + H2O [cytosol] + Cys-Gly [extracellular space] → ADP [cytosol] + Cys-Gly [cytosol] + H+ [cytosol] + Phosphate [cytosol]
   Genes: WP_075796933.1 and WP_075796934.1 and WP_075797970.1 and WP_075798139.1

24. 1-deoxy-d-xyluose transport
   1-deoxy-D-xylulose [extracellular space] ⇌ 1-deoxy-D-xylulose [periplasm]
   Genes: WP_075797842.1

25. Ethanesulfonate transport via ABC system
   ATP [cytosol] + H2O [cytosol] + Ethanesulfonate [extracellular space] → ADP [cytosol] + H+ [cytosol] + Phosphate [cytosol] + Ethanesulfonate [cytosol]
   Genes: WP_075798837.1 and WP_075800409.1 and WP_075800411.1

26. Iron (II) transport via ABC system
   ATP [cytosol] + H2O [cytosol] + Fe2+ [extracellular space] → ADP [cytosol] + Fe2+ [cytosol] + H+ [cytosol] + Phosphate [cytosol]
   Genes: WP_075797062.1

27. Ferric iron uptake, plasma membrane
   Fe3+ [extracellular space] → Fe3+ [cytosol]
   Genes: WP_075799578.1 and WP_075799579.1 and WP_075799580.1

28. D-fructose transport via PEP:Pyr PTS
   Phosphoenolpyruvate [cytosol] + D-Fructose [extracellular space] → D-Fructose 1-phosphate [cytosol] + Pyruvate [cytosol]
   Genes: WP_075798923.1 and WP_075798925.1

29. Fumarate reversible transport via symport
   Fumarate [extracellular space] + H+ [extracellular space] ⇌ Fumarate [cytosol] + H+ [cytosol]
   Genes: WP_075801094.1

30. D-galactonate transport via proton symport, reversible
   D-Galactonate [extracellular space] + H+ [extracellular space] ⇌ D-Galactonate [cytosol] + H+ [cytosol]
   Genes: WP_075796917.1 or WP_075800146.1

31. Galactarate transport in via proton symport
   H+ [extracellular space] + D Galactarate [extracellular space] → H+ [cytosol] + D Galactarate [cytosol]
   Genes: WP_075796781.1

32. D galactose transport in via proton symport
   D-Galactose [extracellular space] + H+ [extracellular space] → D-Galactose [cytosol] + H+ [cytosol]
   Genes: WP_075799477.1

33. D-galacturonate transport via proton symport, reversible
   D-Galacturonate [extracellular space] + H+ [extracellular space] ⇌ D-Galacturonate [cytosol] + H+ [cytosol]
   Genes: WP_075796917.1 or WP_075797246.1 or WP_075797512.1

34. D-glucose transport via ABC system, EC 3.6.3.17
   ATP [cytosol] + H2O [cytosol] + D-Glucose [extracellular space] → ADP [cytosol] + D-Glucose [cytosol] + H+ [cytosol] + Phosphate [cytosol]
   Genes: WP_075800416.1 and WP_075800418.1 and WP_075800715.1

35. D-glucuronate transport via proton symport, reversible
   D-Glucuronate [extracellular space] + H+ [extracellular space] ⇌ D-Glucuronate [cytosol] + H+ [cytosol]
   Genes: WP_075796917.1 or WP_075797246.1 or WP_075797512.1 or WP_075799183.1

36. L-glutamine transport via ABC system, EC 3.6.3.21
   ATP [cytosol] + H2O [cytosol] + L-Glutamine [extracellular space] → ADP [cytosol] + L-Glutamine [cytosol] + H+ [cytosol] + Phosphate [cytosol]
   Genes: (WP_058389230.1 and WP_075797638.1 and WP_083670435.1) or (WP_058389798.1 and WP_075797639.1 and WP_083671477.1) or (WP_075800686.1 and WP_075800687.1 and WP_075800689.1)

37. L-glutamate transport via ABC system, EC 3.6.3.21
   ATP [cytosol] + H2O [cytosol] + L-Glutamate [extracellular space] → ADP [cytosol] + L-Glutamate [cytosol] + H+ [cytosol] + Phosphate [cytosol]
   Genes: WP_058389230.1 and WP_075797638.1

38. L glutamate transport via proton symport  reversible
   L-Glutamate [extracellular space] + H+ [extracellular space] ⇌ L-Glutamate [cytosol] + H+ [cytosol]
   Genes: WP_075799278.1

39. Na+/glutamate symport
   L-Glutamate [extracellular space] + Sodium [extracellular space] → L-Glutamate [cytosol] + Sodium [cytosol]
   Genes: WP_075799278.1

40. Glycine transport via ABC system
   ATP [cytosol] + H2O [cytosol] + Glycine [periplasm] → ADP [cytosol] + Glycine [cytosol] + H+ [cytosol] + Phosphate [cytosol]
   Genes: WP_075796947.1 and WP_075796948.1 and WP_075796949.1 and WP_083670270.1

41. Glycine betaine transport via ABC system
   ATP [cytosol] + H2O [cytosol] + Glycine betaine [extracellular space] → ADP [cytosol] + Glycine betaine [cytosol] + H+ [cytosol] + Phosphate [cytosol]
   Genes: WP_075797143.1 and WP_075797144.1 and WP_075798950.1

42. Glycine betaine transport via proton symport, reversible
   Glycine betaine [extracellular space] + H+ [extracellular space] ⇌ Glycine betaine [cytosol] + H+ [cytosol]

43. Sn-Glycerol 3-phosphate transport via ABC system, EC 3.6.3.20
   ATP [cytosol] + H2O [cytosol] + Glycerol 3-phosphate [extracellular space] → ADP [cytosol] + Glycerol 3-phosphate [cytosol] + H+ [cytosol] + Phosphate [cytosol]
   Genes: (WP_027281232.1 and WP_075800364.1 and WP_075800366.1) or (WP_027281012.1 and WP_075798034.1 and WP_075798035.1 and WP_075799949.1)

44. L-gulonate transport
   L-gulonate [extracellular space] ⇌ L-gulonate [periplasm]
   Genes: WP_075797842.1

45. Hexadecanoate transport via proton symport
   H+ [periplasm] + Hexadecanoate (n-C16:0) [periplasm] → H+ [cytosol] + Hexadecanoate (n-C16:0) [cytosol]
   Genes: WP_083670248.1

46. Hexanesulfonate transport via ABC system
   ATP [cytosol] + H2O [cytosol] + Hexanesulfonate [extracellular space] → ADP [cytosol] + H+ [cytosol] + Phosphate [cytosol] + Hexanesulfonate [cytosol]
   Genes: WP_075798837.1 and WP_075800409.1 and WP_075800411.1

47. Mercury transport
   Hg2+ [extracellular space] ⇌ Hg2+ [cytosol]
   Genes: WP_075799465.1

48. Ydroxyphenylacetate transport in via proton symporter
   H+ [extracellular space] + 4-Hydroxyphenylacetate [extracellular space] ⇌ H+ [cytosol] + 4-Hydroxyphenylacetate [cytosol]
   Genes: WP_075797717.1

49. Inositol transport in via proton symport
   H+ [extracellular space] + Myo-Inositol [extracellular space] ⇌ H+ [cytosol] + Myo-Inositol [cytosol]

50. Isethionate transport via ABC system
   ATP [cytosol] + H2O [cytosol] + Isethionate [extracellular space] → ADP [cytosol] + H+ [cytosol] + Phosphate [cytosol] + Isethionate [cytosol]
   Genes: WP_075798837.1 and WP_075800409.1 and WP_075800411.1

51. Potassium ABC transporter, EC 3.6.3.12
   ATP [cytosol] + H2O [cytosol] + Potassium [extracellular space] → ADP [cytosol] + H+ [cytosol] + Potassium [cytosol] + Phosphate [cytosol]
   Genes: WP_075800677.1 and WP_075800678.1 and WP_075800679.1

52. Lactose transport via ABC system (import)
   ATP [cytosol] + H2O [cytosol] + Lactose [extracellular space] → ADP [cytosol] + H+ [cytosol] + Lactose [cytosol] + Phosphate [cytosol]
   Genes: WP_075799045.1 and WP_075799046.1 and WP_083671151.1

53. L LACt3
   L-Lactate [cytosol] + H+ [extracellular space] → H+ [cytosol] + L-Lactate [extracellular space]
   Genes: WP_075797522.1

54. L lysine transport out via proton antiport reversible
   L-Lysine [cytosol] + H+ [extracellular space] → H+ [cytosol] + L-Lysine [extracellular space]
   Genes: WP_075799237.1

55. L malate reversible transport via proton symport
   H+ [extracellular space] + L-Malate [extracellular space] ⇌ H+ [cytosol] + L-Malate [cytosol]
   Genes: WP_075801094.1

56. Maltose transport via ABC system, EC 3.6.3.19
   ATP [cytosol] + H2O [cytosol] + Maltose [extracellular space] → ADP [cytosol] + H+ [cytosol] + Maltose [cytosol] + Phosphate [cytosol]
   Genes: WP_075800416.1 and WP_075800418.1 and WP_075800715.1

57. MALTHPabc
   ATP [cytosol] + H2O [cytosol] + Maltoheptaose [extracellular space] → ADP [cytosol] + H+ [cytosol] + Maltoheptaose [cytosol] + Phosphate [cytosol]
   Genes: WP_075800416.1 and WP_075800418.1 and WP_075800715.1

58. L-methionine transport via ABC system
   ATP [cytosol] + H2O [cytosol] + L-Methionine [extracellular space] → ADP [cytosol] + H+ [cytosol] + L-Methionine [cytosol] + Phosphate [cytosol]
   Genes: WP_037225605.1 and WP_075799621.1 and WP_075799622.1

59. Magnesium transport in/out via permease (no H+)
   Magnesium [extracellular space] → Magnesium [cytosol]
   Genes: WP_075800007.1

60. Manganese transport in via proton symport
   H+ [extracellular space] + Mn2+ [extracellular space] → H+ [cytosol] + Mn2+ [cytosol]
   Genes: WP_075800065.1

61. Methanesulfonate transport via ABC system
   ATP [cytosol] + H2O [cytosol] + Methanesulfonate [extracellular space] → ADP [cytosol] + H+ [cytosol] + Methanesulfonate [cytosol] + Phosphate [cytosol]
   Genes: WP_075798837.1 and WP_075800409.1 and WP_075800411.1

62. Sodium proton antiporter (H:NA is 2)
   Sodium [cytosol] + 2 H+ [extracellular space] → 2 H+ [cytosol] + Sodium [extracellular space]
   Genes: WP_075798933.1

63. O-antigen unit (O5) translocase
   H+ [periplasm] + Undecaprenyl diphosphate galactose-rhamnose-mannose-abequose-acetyl [cytosol] → H+ [cytosol] + Undecaprenyl diphosphate galactose-rhamnose-mannose-abequose-acetyl [periplasm]

64. O-antigen unit (O5) translocase
   Undecaprenyl diphosphate galactose-rhamnose-mannose-abequose-acetyl [periplasm] → Undecaprenyl diphosphate galactose-rhamnose-mannose-abequose-acetyl [extracellular space]

65. Octadecanoate transport via proton symport
   H+ [periplasm] + Octadecanoate (n-C18:0) [periplasm] → H+ [cytosol] + Octadecanoate (n-C18:0) [cytosol]
   Genes: WP_083670709.1

66. Octadecenoate transport via proton symport
   H+ [periplasm] + Octadecenoate (n-C18:1) [periplasm] → H+ [cytosol] + Octadecenoate (n-C18:1) [cytosol]
   Genes: WP_083670709.1

67. Phosphate transport via ABC system, EC 3.6.3.27
   ATP [cytosol] + H2O [cytosol] + Phosphate [extracellular space] → ADP [cytosol] + H+ [cytosol] + 2 Phosphate [cytosol]
   Genes: WP_075798878.1 and WP_075798879.1 and WP_075800080.1 and WP_083670743.1

68. L-proline transport via ABC system
   ATP [cytosol] + H2O [cytosol] + L-Proline [extracellular space] → ADP [cytosol] + H+ [cytosol] + Phosphate [cytosol] + L-Proline [cytosol]
   Genes: WP_075797143.1 and WP_075797144.1 and WP_075798950.1

69. Putrescine transport via ABC system, EC 3.6.3.31
   ATP [cytosol] + H2O [cytosol] + Putrescine [extracellular space] → ADP [cytosol] + H+ [cytosol] + Phosphate [cytosol] + Putrescine [cytosol]
   Genes: WP_075798406.1 and WP_075798407.1 and WP_075798408.1 and WP_075798409.1

70. D-ribose transport via ABC system, EC 3.6.3.17
   ATP [cytosol] + H2O [cytosol] + D-Ribose [extracellular space] → ADP [cytosol] + H+ [cytosol] + Phosphate [cytosol] + D-Ribose [cytosol]
   Genes: WP_075800416.1 and WP_075800418.1 and WP_075800715.1

71. SKMt2
   H+ [extracellular space] + Shikimate [extracellular space] ⇌ H+ [cytosol] + Shikimate [cytosol]
   Genes: WP_075797971.1

72. Sulfate transport in via proton symport
   H+ [extracellular space] + Sulfate [extracellular space] → H+ [cytosol] + Sulfate [cytosol]
   Genes: WP_075798774.1

73. Sulfur diffusion
   Sulfur [extracellular space] ⇌ Sulfur [cytosol]
   Genes: none (spontaneous)

74. Sulfoacetate transport via ABC system
   ATP [cytosol] + H2O [cytosol] + Sulfoacetate [extracellular space] → ADP [cytosol] + H+ [cytosol] + Phosphate [cytosol] + Sulfoacetate [cytosol]
   Genes: WP_075798837.1 and WP_075800409.1 and WP_075800411.1

75. Tartrate/succinate antiporter
   Succinate [cytosol] + L-tartrate [extracellular space] ⇌ L-tartrate [cytosol] + Succinate [extracellular space]
   Genes: WP_075798311.1

76. Taurine transport via ABC system, EC 3.6.3.36
   ATP [cytosol] + H2O [cytosol] + Taurine [extracellular space] → ADP [cytosol] + H+ [cytosol] + Phosphate [cytosol] + Taurine [cytosol]
   Genes: (WP_075798837.1 and WP_075800409.1 and WP_075800411.1) or (WP_075800781.1 and WP_083671271.1 and WP_083671274.1)

77. Thymidine transport in via proton symport
   H+ [extracellular space] + Thymidine [extracellular space] → H+ [cytosol] + Thymidine [cytosol]
   Genes: WP_075797017.1

78. Trehalose  transport via ABC system
   ATP [cytosol] + H2O [cytosol] + Trehalose [extracellular space] → ADP [cytosol] + H+ [cytosol] + Phosphate [cytosol] + Trehalose [cytosol]
   Genes: WP_075800416.1 and WP_075800418.1 and WP_075800715.1

79. Tetradecanoate transport via proton symport
   H+ [periplasm] + Tetradecanoate (n-C14:0) [periplasm] → H+ [cytosol] + Tetradecanoate (n-C14:0) [cytosol]
   Genes: WP_075797102.1

80. Urate permease
   H+ [extracellular space] + Urate [extracellular space] ⇌ H+ [cytosol] + Urate [cytosol]
   Genes: WP_075798555.1

81. Xanthine transport in via proton symport
   H+ [extracellular space] + Xanthine [extracellular space] → H+ [cytosol] + Xanthine [cytosol]
   Genes: WP_075798555.1

82. Xylotriose ABC transport
   ATP [cytosol] + H2O [cytosol] + Xylotriose [extracellular space] → ADP [cytosol] + H+ [cytosol] + Phosphate [cytosol] + Xylotriose [cytosol]
   Genes: WP_075800615.1 and WP_075800616.1 and WP_075800617.1 and WP_075800618.1 and WP_083671454.1

83. D-xylose transport via ABC system
   ATP [cytosol] + H2O [cytosol] + D-Xylose [extracellular space] → ADP [cytosol] + H+ [cytosol] + Phosphate [cytosol] + D-Xylose [cytosol]
   Genes: (WP_075799411.1 and WP_075799412.1 and WP_075799413.1) or (WP_075800416.1 and WP_075800418.1 and WP_075800715.1) or (WP_075797026.1 and WP_075799101.1 and WP_075799102.1 and WP_075799103.1 and WP_075800164.1) or (WP_075800615.1 and WP_075800616.1 and WP_075800617.1 and WP_075800618.1 and WP_083671454.1)

84. Xylobiose ABC transport
   ATP [cytosol] + H2O [cytosol] + Xylobiose [extracellular space] → ADP [cytosol] + H+ [cytosol] + Phosphate [cytosol] + Xylobiose [cytosol]
   Genes: WP_075800615.1 and WP_075800616.1 and WP_075800617.1 and WP_075800618.1 and WP_083671454.1

Subsystem: Transport